Organism: Methanothermobacter tenebrarum. Proteins placed by automatic annotation (unreviewed entries).

Sub-pathway: AMP from IMP
Step 1 of 2: adenylosuccinate synthase (EC 6.3.4.4). Genes: purA (DPC56_07185, A0A328PBW4)
  IMP + L-aspartate + GTP = N(6)-(1,2-dicarboxyethyl)-AMP + GDP + phosphate + 2 H(+) [RHEA:15753]
Step 2 of 2: adenylosuccinate lyase (EC 4.3.2.2). Genes: DPC56_07760 (A0A328P863)
  N(6)-(1,2-dicarboxyethyl)-AMP = fumarate + AMP [RHEA:16853]
  (2S)-2-[5-amino-1-(5-phospho-beta-D-ribosyl)imidazole-4-carboxamido]succinate = 5-amino-1-(5-phospho-beta-D-ribosyl)imidazole-4-carboxamide + fumarate [RHEA:23920]

Pathway: AMP biosynthesis via de novo pathway (purine metabolism) in Methanothermobacter tenebrarum.
